One subsystem of phaeogem Schizocladia ischiensis, a genome-scale metabolic model of Schizocladia ischiensis: 5 reactions and 19 genes.

1. (Z)-hexadec-11-enoyl-[acyl-carrier protein]:malonyl-[acyl-carrier protein] C-acyltransferase (decarboxylating)
   a palmitoleoyl-[acp] + a malonyl-[acp] + H+ → an (11Z)-3-oxooctadec-11-enoyl-[acp] + CO2 + a soluble [acyl-carrier protein]  (cytosol)
   Genes: (S_ischiensis_contig3_9288_1) or (S_ischiensis_contig3_8995_1) or (S_ischiensis_contig38_11432_1) or (S_ischiensis_contig38_11432_1 and S_ischiensis_contig3_8995_1)

2. 3-oxo-cis-vaccenoyl-[acyl-carrier protein] reductase
   an (11Z)-3-oxooctadec-11-enoyl-[acp] + NADPH + H+ → a (3R,11Z)-3-hydroxyoctadec-11-enoyl-[acp] + NADP+  (cytosol)
   Genes: (S_ischiensis_contig21_6410_1) or (S_ischiensis_contig2_5207_1) or (S_ischiensis_contig59_16078_1) or (S_ischiensis_contig22_6754_1) or (S_ischiensis_contig42_12827_1) or (S_ischiensis_contig36_11048_1) or (S_ischiensis_contig1_294_1) or (S_ischiensis_contig36_11049_1) or (S_ischiensis_contig10_1648_1 and S_ischiensis_contig42_12827_1) or (S_ischiensis_contig15_3821_1) or (S_ischiensis_contig36_11048_1 and S_ischiensis_contig36_11049_1)

3. 3-hydroxy-cis-vaccenoyl-[acyl-carrier protein] dehydratase
   a (3R,11Z)-3-hydroxyoctadec-11-enoyl-[acp] → a (2E,11Z)-octadeca-2,11-dienoyl-[acp] + H2O  (cytosol)
   Genes: S_ischiensis_contig25_7880_1

4. RXN-9558
   a (2E,11Z)-octadeca-2,11-dienoyl-[acp] + NADH + H+ → a cis-vaccenoyl-[acp] + NAD+  (cytosol)
   Genes: (S_ischiensis_contig34_10615_1) or (S_ischiensis_contig17_4539_1) or (S_ischiensis_contig56_15616_1) or (S_ischiensis_contig3_9050_1)

5. RXN-9555
   a cis-vaccenoyl-[acp] + H2O → cis-vaccenate + a soluble [acyl-carrier protein] + H+  (cytosol)
   Genes: S_ischiensis_contig3_9228_1

Subsystem: cis-vaccenate biosynthesis